Organism: Magnolia biondii
Source: MapMan bin assignment (PLAZA 5.0)

Genes assigned to this bin (1):
- MBI06_g05054_MAGBIO

MapMan bin: Protein biosynthesis > organelle machinery > mitochondrial ribosome > mitochondrial ribosome-associated proteins > regulatory protein (PNM1)
Identifier: 17.7.1.3.1
Parent bin: Protein biosynthesis > organelle machinery > mitochondrial ribosome > mitochondrial ribosome-associated proteins
